Organism: Varunaivibrio sulfuroxidans. Proteins placed by automatic annotation (unreviewed entries).

Sub-pathway: L-threonine from L-aspartate
Step 1 of 5: aspartate kinase (EC 2.7.2.4). Genes: EDD55_101429 (A0A4R3JHV0)
  L-aspartate + ATP = 4-phospho-L-aspartate + ADP [RHEA:23776]
Step 2 of 5: aspartate-semialdehyde dehydrogenase (EC 1.2.1.11). Genes: asd (EDD55_103236, A0A4R3JEG4)
  L-aspartate 4-semialdehyde + phosphate + NADP(+) = 4-phospho-L-aspartate + NADPH + H(+) [RHEA:24284]
Step 4 of 5: homoserine kinase (EC 2.7.1.39). Genes: thrB (EDD55_105208, A0A4R3JD81)
  L-homoserine + ATP = O-phospho-L-homoserine + ADP + H(+) [RHEA:13985]
Step 5 of 5: threonine synthase (EC 4.2.3.1). Genes: EDD55_105201 (A0A4R3JC45)
  O-phospho-L-homoserine + H2O = L-threonine + phosphate [RHEA:10840]

Not placed at a step:
Other members. Genes: EDD55_102386 (A0A4R3JEL6)

Pathway: L-threonine biosynthesis (amino-acid biosynthesis) in Varunaivibrio sulfuroxidans.
